Organism: Sulfurifustis variabilis. Proteins placed by automatic annotation (unreviewed entries).

Sub-pathway: iminoaspartate from L-aspartate (oxidase route)
Step 1 of 1: L-aspartate oxidase (EC 1.4.3.16). Genes: SVA_1661 (A0A1B4VBQ3)
  L-aspartate + O2 = iminosuccinate + H2O2 [RHEA:25876]

Sub-pathway: nicotinate D-ribonucleotide from nicotinate
Step 1 of 1: nicotinate phosphoribosyltransferase (EC 6.3.4.21). Genes: SVA_2981 (A0A1B4V7M8)
  5-phospho-alpha-D-ribose 1-diphosphate + nicotinate + ATP + H2O = nicotinate beta-D-ribonucleotide + ADP + phosphate + diphosphate [RHEA:36163]

Sub-pathway: quinolinate from iminoaspartate
Step 1 of 1: quinolinate synthase (EC 2.5.1.72). Genes: SVA_0812 (A0A1B4VAZ3)
  iminosuccinate + dihydroxyacetone phosphate = quinolinate + phosphate + 2 H2O + H(+) [RHEA:25888]

Sub-pathway: nicotinate D-ribonucleotide from quinolinate
Step 1 of 1: nicotinate-nucleotide diphosphorylase (carboxylating) (EC 2.4.2.19). Genes: SVA_2228 (A0A1B4V5I8)
  nicotinate beta-D-ribonucleotide + CO2 + diphosphate = quinolinate + 5-phospho-alpha-D-ribose 1-diphosphate + 2 H(+) [RHEA:12733]

Sub-pathway: deamido-NAD(+) from nicotinate D-ribonucleotide
Step 1 of 1: nicotinate-nucleotide adenylyltransferase (EC 2.7.7.18). Genes: nadD (SVA_0603, A0A1B4V3U3)
  nicotinate beta-D-ribonucleotide + ATP + H(+) = deamido-NAD(+) + diphosphate [RHEA:22860]

Sub-pathway: NAD(+) from deamido-NAD(+) (L-Gln route)
Step 1 of 1: NAD(+) synthase (glutamine-hydrolyzing) (EC 6.3.5.1). Genes: nadE (SVA_2238, A0A1B4V5K3)
  deamido-NAD(+) + L-glutamine + ATP + H2O = L-glutamate + AMP + diphosphate + NAD(+) + H(+) [RHEA:24384]

Sub-pathway: NAD(+) from deamido-NAD(+) (ammonia route)
Step 1 of 1: NAD(+) synthase (EC 6.3.1.5). Genes: nadE (SVA_1339, A0A1B4V2Y8)
  deamido-NAD(+) + NH4(+) + ATP = AMP + diphosphate + NAD(+) + H(+) [RHEA:21188]

Pathway: NAD(+) biosynthesis (cofactor biosynthesis) in Sulfurifustis variabilis.
